Organism: Aquilegia oxysepala
Source: MapMan bin assignment (PLAZA 5.0)

Genes assigned to this bin (2):
- Aqoxy4G03190
- Aqoxy5G01093

MapMan bin: Protein homeostasis > ubiquitin-proteasome system > ubiquitin-fold protein conjugation > Cullin-based ubiquitylation complexes > CUL4-DDB1 E3 ubiquitin ligase complexes > substrate adaptor activities > substrate adaptor (ABD1)
Identifier: 19.2.2.8.3.4.2
Parent bin: Protein homeostasis > ubiquitin-proteasome system > ubiquitin-fold protein conjugation > Cullin-based ubiquitylation complexes > CUL4-DDB1 E3 ubiquitin ligase complexes > substrate adaptor activities
